MRS2: predicted functional interactions
Reactome functional interaction network. Organism: Homo sapiens.

MRS2 has a predicted functional interaction (classifier score) with NIPAL1 (0.94).